One subsystem of EMBL GEMs Thermacetogenium phaeum DSM 12270, a genome-scale metabolic model of Thermacetogenium phaeum DSM 12270: 15 reactions and 20 genes.
The model file names no subsystems; reactions are grouped by the subsystem or pathway that their identifiers have in BiGG, VMH, KEGG or MetaCyc, so a group may be only a fragment of its pathway.

reaction | equation | compartment | EC | gene rule | PMID
Enolase | D-Glycerate 2-phosphate <-> H2O + Phosphoenolpyruvate | cytosol | 4.2.1.11 | WP_015049829.1 | -
Pyruvate kinase | ADP + H+ + Phosphoenolpyruvate -> ATP + Pyruvate | cytosol | 2.7.1.40 | WP_015050049.1 | -
Glycine-cleavage complex | Nicotinamide adenine dinucleotide + Dihydrolipolprotein -> H+ + Nicotinamide adenine dinucleotide - reduced + Lipoylprotein | cytosol | 1.8.1.4 | WP_015050801.1 or (WP_015050801.1 and WP_015050802.1 and WP_015050803.1 and WP_015050804.1) | -
Hexokinase (D-glucose:ATP) | ATP + D-Glucose -> ADP + D-Glucose 6-phosphate + H+ | cytosol | 2.7.1.2 | WP_015049819.1 | -
Glucose-6-phosphate isomerase | D-Glucose 6-phosphate <-> D-Fructose 6-phosphate | cytosol | 5.3.1.9 | WP_015049818.1 | -
Phosphofructokinase | ATP + D-Fructose 6-phosphate -> ADP + D-Fructose 1,6-bisphosphate + H+ | cytosol | 2.7.1.11 | WP_028991069.1 | -
Fructose-bisphosphate aldolase | D-Fructose 1,6-bisphosphate <-> Dihydroxyacetone phosphate + Glyceraldehyde 3-phosphate | cytosol | 4.1.2.13 | WP_015051807.1 | -
Triose-phosphate isomerase | Dihydroxyacetone phosphate <-> Glyceraldehyde 3-phosphate | cytosol | 5.3.1.1 | WP_015049827.1 or WP_028991098.1 | -
Glyceraldehyde-3-phosphate dehydrogenase | Glyceraldehyde 3-phosphate + Nicotinamide adenine dinucleotide + Phosphate <-> 3-Phospho-D-glyceroyl phosphate + H+ + Nicotinamide adenine dinucleotide - reduced | cytosol | 1.2.1.59 | WP_015049825.1 | -
Glyceraldehyde-3-phosphate dehydrogenase (NAD(P)+) (phosphorylating) | 3-Phospho-D-glyceroyl phosphate + H+ + Nicotinamide adenine dinucleotide phosphate - reduced -> Glyceraldehyde 3-phosphate + Nicotinamide adenine dinucleotide phosphate + Phosphate | cytosol | 1.2.1.59 | WP_015049825.1 | -
Phosphoglycerate kinase | 3-Phospho-D-glycerate + ATP <-> 3-Phospho-D-glyceroyl phosphate + ADP | cytosol | 2.7.2.3 | WP_028991098.1 | -
Phosphoglycerate mutase | D-Glycerate 2-phosphate <-> 3-Phospho-D-glycerate | cytosol | 5.4.2.12 | WP_015049828.1 or WP_015050060.1 or WP_015050274.1 | -
Glycogen phosphorylase | Glycogen + Phosphate -> D-Glucose 1-phosphate | cytosol | - | WP_028990922.1 | -
Glucose-1-phosphate adenylyltransferase | ATP + D-Glucose 1-phosphate + H+ -> ADPglucose + Diphosphate | cytosol | 2.7.7.27 | WP_015049689.1 | -
Glycogen synthase (ADPGlc) | ADPglucose -> ADP + Glycogen + H+ | cytosol | 2.4.1.21 | WP_015050282.1 or WP_081578635.1 | -

Genes: WP_015049829.1, WP_015051807.1, WP_015049825.1, WP_015050801.1, WP_015050802.1, WP_015050803.1, WP_015050804.1, WP_028990922.1, WP_015050282.1, WP_081578635.1, WP_015049689.1, WP_015049819.1, WP_028991069.1, WP_015049818.1, WP_028991098.1, WP_015049828.1, WP_015050060.1, WP_015050274.1, WP_015050049.1, WP_015049827.1

Subsystem: Glycolysis / Gluconeogenesis